Organism: Brassica rapa
Source: MapMan bin assignment (PLAZA 5.0)

ATPase component PIE1 (1):
BraA05t22469Z

Component SWC2 (1):
BraA05t19868Z

Component SWC6 (2):
BraA03t10534Z, BraA10t43643Z

Component ARP6 (1):
BraA08t32068Z

Helicase component RVB (3):
BraA03t10381Z, BraA06t26211Z, BraA10t43929Z

Methylation reader component MBD9 (2):
BraA05t23202Z, BraA01t04666Z

Shared module (6):
BraSC79t46677Z, BraA05t19061Z, BraA06t24575Z, BraA06t27525Z, BraA08t34974Z, BraA07t28063Z

MapMan bin: Chromatin organisation > nucleosome remodeling > SWR1 chromatin remodeling complex
Identifier: 12.4.4
Parent bin: Chromatin organisation > nucleosome remodeling
Child terms with annotated genes: Chromatin organisation > nucleosome remodeling > SWR1 chromatin remodeling complex > ATPase component PIE1 (1); Chromatin organisation > nucleosome remodeling > SWR1 chromatin remodeling complex > component SWC2 (1); Chromatin organisation > nucleosome remodeling > SWR1 chromatin remodeling complex > component SWC6 (2); Chromatin organisation > nucleosome remodeling > SWR1 chromatin remodeling complex > component ARP6 (1); Chromatin organisation > nucleosome remodeling > SWR1 chromatin remodeling complex > helicase component RVB (3); Chromatin organisation > nucleosome remodeling > SWR1 chromatin remodeling complex > methylation reader component MBD9 (2); Chromatin organisation > nucleosome remodeling > SWR1 chromatin remodeling complex > SWR1/NuA4-complexes shared module (6)
